Gut microbiome atlas model msp_0443: Sulfur metabolism
Organism: unclassified Parabacteroides (metagenomic species pangenome msp_0443)
5 reactions.
The model file names no subsystems; reactions are grouped by the subsystem or pathway that their identifiers have in BiGG, VMH, KEGG or MetaCyc, so a group may be only a fragment of its pathway.

- H2O + 3-phosphoadenylylsulfate -> Phosphate + H+ + APS in the cytosol. 3'-Phospho-5'-adenylyl sulfate 3'(2')-phosphohydrolase (EC 3.1.3.7), no gene assigned.
- H2O + O2 + S -> H+ + Sulfite in the cytosol. Sulfur:oxygen oxidoreductase (EC 1.13.11.18), no gene assigned.
- 2 H+ + 2 H2S2O3 + Decylubiquinone <-> Tetrathionate + Decylubiquinol in the cytosol. thiosulfate:6-decylubiquinone oxidoreductase (EC 1.8.5.2), no gene assigned.
- 3-phosphoadenylylsulfate + trdrd -> Adenosine 3-5-bisphosphate + Sulfite + trdox in the cytosol. adenosine 3',5'-bisphosphate,sulfite:oxidized-thioredoxin oxidoreductase (EC 1.8.4.8), no gene assigned.
- O2 + FMNH2 + Alkanesulfonate -> H2O + FMN + Sulfite + RCHO in the cytosol. alkanesulfonate, reduced-FMN:oxygen oxidoreductase (EC 1.14.14.5), no gene assigned.